Reactions with no subsystem in Penicillium expansum (part 6 of 10)
Subsystem of Pexpansum (Penicillium-GEMs), a genome-scale metabolic model of Penicillium expansum. It holds 2413 reactions and 1760 genes.

- trans-dec-2-enoyl-CoA + H2O → (S)-3-hydroxydecanoyl-CoA in the CCO-CYTOSOL. no name ENZRXN-20736, encoded by 361647 or 436088.
- (S)-3-hydroxydecanoyl-CoA + NAD+ → 3-oxodecanoyl-CoA + NADH + H+ in the CCO-CYTOSOL. no name ENZRXN-20737, encoded by 378914 or 401760.
- CoA + 3-oxodecanoyl-CoA → acetyl-CoA + octanoyl-CoA in the CCO-CYTOSOL. no name ENZRXN-20738, encoded by 338158 or 376965.
- [2-oxoglutarate dehydrogenase E2 lipoyl-carrier protein]-L-lysine + octanoyl-CoA → CoA + H+ + a [2-oxoglutarate-dehydrogenase E2 protein] N6-octanoyl-L-lysine in the CCO-CYTOSOL. no name ENZRXN-22149, encoded by 391180.
- octanoyl-CoA + [pyruvate dehydrogenase E2 lipoyl-carrier protein]-L-lysine → CoA + H+ + a [pyruvate dehydrogenase E2 protein] N6-octanoyl-L-lysine in the CCO-CYTOSOL. no name ENZRXN-22148, encoded by 391180.
- NADP+ + trans-dec-2-enoyl-CoA ⇌ NADPH + H+ + trans-Delta2, cis-Delta4-decadienoyl-CoA in the CCO-CYTOSOL. no name DIENOYLCOAREDUCT-ENZRXN, encoded by 373480.
- (3R)-hydroxydecanoyl-CoA ⇌ trans-dec-2-enoyl-CoA + H2O in the CCO-CYTOSOL. no name ENZRXN-22038, encoded by 378837.
- ATP + CoA + pentanoate → AMP + pentanoyl-CoA + diphosphate in the CCO-CYTOSOL. long-chain-fatty-acid-CoA ligase, encoded by 378780.
- pentanoyl-[acp] + a malonyl-[acp] → a holo-[acyl-carrier protein] + 3-oxoheptanoyl-[acp] + CO2 in the CCO-CYTOSOL. 3-oxoacyl-[acyl-carrier-protein] synthase, encoded by 323905 or 373313 or 376008 or 405675.
- 3-oxoheptanoyl-[acp] + NADPH ⇌ 3-hydroxyheptanoyl-[acp] + NADP+ in the CCO-CYTOSOL. 3-oxoacyl-[acyl-carrier-protein] reductase, encoded by 323905 or 373313 or 376008 or 405675.
- 3-hydroxyheptanoyl-[acp] ⇌ trans-hept-2-enoyl-[acp] + H2O in the CCO-CYTOSOL. 3-hydroxypalmitoyl-[acyl-carrier-protein] dehydratase, encoded by 372050 or 373311 or 419060.
- trans-hept-2-enoyl-[acp] + NADPH ⇌ heptanoyl-[acp] + NADP+ in the CCO-CYTOSOL. enoyl-ACP reductase, encoded by 372050 or 373311 or 419060.
- heptanoyl-[acp] + H2O → a holo-[acyl-carrier protein] + heptanoate in the CCO-CYTOSOL. acyl-ACP-hydrolase, encoded by 372050 or 373311 or 419060.
- ATP + CoA + heptanoate → AMP + heptanoyl-CoA + diphosphate in the CCO-CYTOSOL. long-chain-fatty-acid-CoA ligase, encoded by 378780.
- pentanoyl-[acp] + NADP+ ⇌ trans-pent-2-enoyl-[acp] + NADPH in the CCO-CYTOSOL. enoyl-ACP reductase, encoded by 372050 or 373311 or 419060.
- 3-hydroxypentanoyl-[acp] ⇌ trans-pent-2-enoyl-[acp] + H2O in the CCO-CYTOSOL. 3-hydroxypalmitoyl-[acyl-carrier-protein] dehydratase, encoded by 372050 or 373311 or 419060.
- ATP + tridecanoate + CoA → AMP + 6-trans-tridecenoyl-CoA + diphosphate in the CCO-CYTOSOL. long-chain-fatty-acid-CoA ligase, encoded by 378780.
- tridecanoyl-[acp] + a malonyl-[acp] → a holo-[acyl-carrier protein] + 3-oxopentadecanoyl-[acp] + CO2 in the CCO-CYTOSOL. 3-oxoacyl-[acyl-carrier-protein] synthase, encoded by 323905 or 373313 or 376008 or 405675.
- 3-oxopentadecanoyl-[acp] + NADPH ⇌ 3-hydroxypentadecanoyl-[acp] + NADP+ in the CCO-CYTOSOL. 3-oxoacyl-[acyl-carrier-protein] reductase, encoded by 323905 or 373313 or 376008 or 405675.
- 3-hydroxypentadecanoyl-[acp] ⇌ trans-pentadec-2-enoyl-[acp] + H2O in the CCO-CYTOSOL. 3-hydroxypalmitoyl-[acyl-carrier-protein] dehydratase, encoded by 372050 or 373311 or 419060.
- pentadecanoyl-[acp] + NADP+ ⇌ trans-pentadec-2-enoyl-[acp] + NADPH in the CCO-CYTOSOL. enoyl-ACP reductase, encoded by 372050 or 373311 or 419060.
- 3-hydroxynonanoyl-[acp] + NADP+ ⇌ 3-oxononanoyl-[acp] + NADPH in the CCO-CYTOSOL. 3-oxoacyl-[acyl-carrier-protein] reductase, encoded by 323905 or 373313 or 376008 or 405675.
- an acetoacetyl-[acp] + NADPH + H+ → a (3R)-3-hydroxybutanoyl-[acp] + NADP+ in the CCO-CYTOSOL. acetoacetyl-[acyl-carrier protein] reductase, encoded by 323905 or 373313 or 376008 or 405675.
- a (3R)-3-hydroxybutanoyl-[acp] ⇌ a crotonyl-[acp] + H2O in the CCO-CYTOSOL. 3-hydroxypalmitoyl-[acyl-carrier-protein] dehydratase, encoded by 372050 or 373311 or 419060.
- ATP + CoA + a hexadecenoates → AMP + a hexadecenoyl-CoA (n-C16:1CoA) + diphosphate in the CCO-CYTOSOL. long-chain-fatty-acid-CoA ligase, encoded by 378780.
- a dodecanoyl-[acp] + a malonyl-[acp] + H+ → a 3-oxo-myristoyl-[acp] + a holo-[acyl-carrier protein] + CO2 in the CCO-CYTOSOL. condensing enzyme, encoded by 373313.
- a dodecanoyl-[acp] + H2O → a holo-[acyl-carrier protein] + laurate in the CCO-CYTOSOL. acyl-ACP-hydrolase, encoded by 372050 or 373311 or 419060.
- a myristoyl-[acp] + H2O → a holo-[acyl-carrier protein] + myristate in the CCO-CYTOSOL. acyl-ACP-hydrolase, encoded by 372050 or 373311 or 419060.
- ATP + CoA + myristate → AMP + diphosphate + myristoyl-CoA in the CCO-CYTOSOL. long-chain-fatty-acid-CoA ligase, encoded by 378780.
- a malonyl-[acp] + a myristoyl-[acp] → a 3-oxo-palmitoyl-[acp] + a holo-[acyl-carrier protein] + CO2 in the CCO-CYTOSOL. 3-oxoacyl-[acyl-carrier-protein] synthase, encoded by 323905 or 373313 or 376008 or 405675.
- a palmitoyl-[acp] + H2O → a holo-[acyl-carrier protein] + palmitate in the CCO-CYTOSOL. acyl-ACP-hydrolase, encoded by 372050 or 373311 or 419060.
- NAD+ + palmitaldehyde + H2O ⇌ NADH + palmitate + 2 H+ in the CCO-CYTOSOL. no name ENZRXN-23856, encoded by 374511.
- ATP + CoA + palmitate → AMP + palmitoyl-CoA + diphosphate in the CCO-CYTOSOL. no name ENZRXN66-5347, encoded by 372925 or 378780 or 415011.
- palmitoyl-CoA + H+ + L-serine → CO2 + CoA + 3-dehydrosphinganine in the CCO-CYTOSOL. no name ENZRXN3O-1438, encoded by 336767 and 375585.
- 3-dehydrosphinganine + NADPH + H+ → D-erythro-sphinganine + NADP+ in the CCO-CYTOSOL. no name ENZRXN-19561, encoded by 377325.
- an octadecenoyl-CoA (n-C18:1CoA) + D-erythro-sphinganine → cerebrin 2 (comp. B) + CoA in the CCO-CYTOSOL. ceramide synthase, encoded by 374052.
- D-erythro-sphinganine + NADPH + oxygen → NADP+ + phytosphingosine in the CCO-CYTOSOL. sphingosine hydroxylase/ syringomycin response protein 2, encoded by 280727.
- phytosphingosine + stearoyl-CoA → cerebrin 1 (comp. A) + CoA in the CCO-CYTOSOL. ceramide synthase, encoded by 374052.
- a (2'R)-2'-hydroxy-phytoceramide + H2O ⇌ a (2R)-2-hydroxy fatty acid + phytosphingosine in the CCO-CYTOSOL. no name ENZRXN3O-935, encoded by 376473 or 441948.
- an octadecenoyl-CoA (n-C18:1CoA) + phytosphingosine → cerebrin 1 (comp. B) + CoA in the CCO-CYTOSOL. ceramide synthase, encoded by 374052.
- D-erythro-sphinganine + stearoyl-CoA → cerebrin 2 (comp. A) + CoA in the CCO-CYTOSOL. ceramide synthase, encoded by 374052.
- D-erythro-sphinganine + 2 a ferrocytochrome b5 + oxygen + 2 H+ → 2 a ferricytochrome b5 + phytosphingosine + H2O in the CCO-CYTOSOL. dihydrospingosine C-4 hydroxylase, encoded by 280727.
- a ferricytochrome b5 + NADH ⇌ a ferrocytochrome b5 + NAD+ + H+ in the CCO-CYTOSOL. no name ENZRXN66-2556, encoded by 371030 or 379163.
- 2 a ferrocytochrome b5 + a (4E)-sphing-4-enine ceramide + oxygen + 2 H+ → 2 a ferricytochrome b5 + a (4E,8E)-sphinga-4,8-dienine ceramide + 2 H2O in the CCO-CYTOSOL. no name ENZRXN-23568, encoded by 329972 or 376638 or 378349.
- 2 a ferrocytochrome b5 + a [glycerolipid]-gamma-linolenate + oxygen + 2 H+ → a [glycerolipid]-stearidonate + 2 a ferricytochrome b5 + 2 H2O in the CCO-CYTOSOL. no name ENZRXN-23297, encoded by 346692.
- 5alpha-cholesta-7,24-dien-3beta-ol + 2 a ferrocytochrome b5 + oxygen + 2 H+ → 7-dehydrodesmosterol + 2 a ferricytochrome b5 + 2 H2O in the CCO-CYTOSOL. no name ENZRXN-18639, encoded by 373494.
- 2 a ferrocytochrome b5 + oxygen + 2 H+ + stearoyl-CoA → 2 a ferricytochrome b5 + oleoyl-CoA + 2 H2O in the CCO-CYTOSOL. no name ENZRXN-15266, encoded by 373889.
- lanosterol + oleoyl-CoA → CoA + lanosteryl oleate in the CCO-CYTOSOL. lanosterol O-acyltransferase, encoded by 371866 or 435823.
- lanosteryl oleate + H2O → lanosterol + oleate + H+ in the CCO-CYTOSOL. lanosterol esterase, encoded by 372724.
- oleate + oxygen → (8E,10S)-10-hydroperoxyoctadec-8-enoate in the CCO-CYTOSOL. no name RXN-14923, encoded by 443335.
- oleoyl-CoA + H2O → CoA + oleate + H+ in the CCO-CYTOSOL. no name ENZRXN-15272, encoded by 372387.
- palmitoleoyl-CoA + 2 a ferrocytochrome b5 + oxygen + 2 H+ → (9Z,12Z)-hexadeca-9,12-dienoyl-CoA + 2 a ferricytochrome b5 + 2 H2O in the CCO-CYTOSOL. no name ENZRXN-15165, encoded by 346692.
- a [glycerolipid]-arachidonate + 2 a ferrocytochrome b5 + oxygen + 2 H+ → a [glycerolipid]-icosapentaenoate + 2 a ferricytochrome b5 + 2 H2O in the CCO-CYTOSOL. arachidonate Delta17 desaturase, encoded by 346692.
- lathosterol + 2 a ferrocytochrome b5 + oxygen + 2 H+ → 7-dehydrocholesterol + 2 a ferricytochrome b5 + 2 H2O in the CCO-CYTOSOL. no name ENZRXN66-4101, encoded by 373494.
- 2 a ferrocytochrome b5 + oxygen + a [glycerolipid]-oleate + 2 H+ → 2 a ferricytochrome b5 + a [glycerolipid]-linoleate + 2 H2O in the CCO-CYTOSOL. no name ENZRXN-23451, encoded by 420296.
- 1-16:0-2-lysophosphatidylcholine + palmitoyl-CoA ⇌ 1,2-dipalmitoyl-phosphatidylcholine + CoA in the CCO-CYTOSOL. no name ENZRXN-22403, encoded by 373009.
- palmitoyl-CoA + a [protein]-L-cysteine → CoA + a [protein]-S-palmitoyl-L-cysteine in the CCO-CYTOSOL. no name RXN-14554, encoded by 265647 or 370377 or 376388 or 378143.
- palmitoyl-CoA + H2O → CoA + palmitate + H+ in the CCO-CYTOSOL. no name ENZRXN-15169, encoded by 372387.
- 2 NADPH + palmitoyl-CoA + 2 H+ → CoA + 1-hexadecanol + 2 NADP+ in the CCO-CYTOSOL. no name ENZRXN-24827, encoded by 286000 or 435924.
- NADH + oxygen + a palmitoyl-[acp] → hexadecenoyl-[acp] + NAD+ + 2 H2O in the CCO-CYTOSOL. stearoyl-CoA 9-desaturase, encoded by 373889 or 420189.
- 3-oxoundecanoyl-[acp] + NADPH ⇌ 3-hydroxyundecanoyl-[acp] + NADP+ in the CCO-CYTOSOL. 3-oxoacyl-[acyl-carrier-protein] reductase, encoded by 323905 or 373313 or 376008 or 405675.
- 3-hydroxyundecanoyl-[acp] ⇌ trans-undeca-2-enoyl-[acp] + H2O in the CCO-CYTOSOL. 3-hydroxypalmitoyl-[acyl-carrier-protein] dehydratase, encoded by 372050 or 373311 or 419060.
- nonanoyl-[acp] + H2O → a holo-[acyl-carrier protein] + pelargonate in the CCO-CYTOSOL. acyl-ACP-hydrolase, encoded by 372050 or 373311 or 419060.
- ATP + CoA + pelargonate → AMP + nonanoyl-CoA + diphosphate in the CCO-CYTOSOL. long-chain-fatty-acid-CoA ligase, encoded by 378780.
- ATP + CoA + (9Z,12E)-octadecadienoate → AMP + 9-cis, 11-trans-octadecadienoyl-CoA + diphosphate in the CCO-CYTOSOL. long-chain-fatty-acid-CoA ligase, encoded by 378780.
- octadecenoyl-[acp] + H2O → a holo-[acyl-carrier protein] + cis-2-octadecenoate in the CCO-CYTOSOL. acyl-ACP-hydrolase, encoded by 372050 or 373311 or 419060.
- ATP + CoA + cis-2-octadecenoate → AMP + an octadecenoyl-CoA (n-C18:1CoA) + diphosphate in the CCO-CYTOSOL. long-chain-fatty-acid-CoA ligase, encoded by 378780.
- an octadecenoyl-CoA (n-C18:1CoA) + sphinganine (C20) → cerebrin 2 (comp. D) + CoA in the CCO-CYTOSOL. ceramide synthase, encoded by 374052.
- sphinganine (C19:1) + an octadecenoyl-CoA (n-C18:1CoA) → cerebroside 2 + CoA in the CCO-CYTOSOL. ceramide synthase, encoded by 374052.
- cerebroside 2 + UDP-alpha-D-glucose → glucocerebroside 2 + UDP in the CCO-CYTOSOL. 2-hydroxyacylsphingosine 1-beta-glucosyltransferase, encoded by 415682.
- phytosphingosine (C20) + an octadecenoyl-CoA (n-C18:1CoA) → cerebrin 1 (comp. D) + CoA in the CCO-CYTOSOL. ceramide synthase, encoded by 374052.
- a malonyl-[acp] + an octanoyl-[acp] + H+ → a 3-oxo-decanoyl-[acp] + a holo-[acyl-carrier protein] + CO2 in the CCO-CYTOSOL. 3-oxo-decanoyl-[acyl-carrier protein] synthase, encoded by 373313.
- a malonyl-[acp] + an octanoyl-[acp] → a 3-oxo-decanoyl-[acp] + a holo-[acyl-carrier protein] + CO2 in the CCO-CYTOSOL. 3-oxoacyl-[acyl-carrier-protein] synthase, encoded by 323905 or 373313 or 376008 or 405675.
- ATP + butanoate + CoA → AMP + butanoyl-CoA + diphosphate in the CCO-CYTOSOL. long-chain-fatty-acid-CoA ligase, encoded by 378780.
- a butyryl-[acp] + a malonyl-[acp] → a 3-oxo-hexanoyl-[acp] + a holo-[acyl-carrier protein] + CO2 in the CCO-CYTOSOL. 3-oxoacyl-[acyl-carrier-protein] synthase, encoded by 323905 or 373313 or 376008 or 405675.
- a phosphatidylcholine → a fatty acid + a lyso-phosphatidylcholine in the CCO-CYTOSOL. phospholipase A2/lecithinase a/phosphatidase/phosphatidolipase/phospholipase A, encoded by 373747.
- a lyso-phosphatidylcholine → a fatty acid + sn-glycero-3-phosphocholine in the CCO-CYTOSOL. lysophospholipase/phospholipase B, encoded by 371533.
- a phosphatidylcholine + H2O → choline + a 1,2-diacyl-sn-glycerol 3-phosphate + H+ in the CCO-CYTOSOL. no name ENZRXN-1790, encoded by 433824.
- a 3-O-sn-phosphatidyl-L-serine → CO2 + an L-1-phosphatidylethanolamine in the CCO-CYTOSOL. phosphatidyl-L-serine carboxy-lyase, encoded by 372323.
- ATP + L-serine + a tRNAser → AMP + an L-seryl-[tRNAser] + diphosphate in the CCO-CYTOSOL. no name ENZRXN-16716, encoded by 373971.
- L-serine → ammonium + pyruvate in the CCO-CYTOSOL. no name _4.3.1.17-RXN, encoded by 367008.
- NADP+ + L-serine → CO2 + 2-aminoacetaldehyde + NADPH in the CCO-CYTOSOL. no name RXN-16003, encoded by 374682.
- NADP+ + L-serine → 2-aminomalonate semialdehyde + NADPH + H+ in the CCO-CYTOSOL. no name ENZRXN0-3062, encoded by 374682.
- L-serine + stearoyl-CoA → CO2 + CoA + 3-dehydrosphinganine (C20) in the CCO-CYTOSOL. serine C-palmitoyltransferase, encoded by 375585 or 375586.
- sphinganine (C20) + NADP+ ⇌ 3-dehydrosphinganine (C20) + NADPH + H+ in the CCO-CYTOSOL. no name ENZRXN-19564, encoded by 377325.
- 10-cis-heptadecenoyl-CoA + L-serine → 3-dehydrosphinganine (C19:1) + CO2 + CoA in the CCO-CYTOSOL. serine C-palmitoyltransferase, encoded by 375585 or 375586.
- 3-dehydrosphinganine (C19:1) + NADPH → sphinganine (C19:1) + NADP+ in the CCO-CYTOSOL. sphinganine:NADP+ 3-oxidoreductase, encoded by 377325.
- sphinganine (C19:1) + stearoyl-CoA → cerebroside 1 + CoA in the CCO-CYTOSOL. ceramide synthase, encoded by 374052.
- cerebroside 1 + UDP-alpha-D-glucose → glucocerebroside 1 + UDP in the CCO-CYTOSOL. 2-hydroxyacylsphingosine 1-beta-glucosyltransferase, encoded by 415682.
- an N10-formyl-tetrahydrofolate + H2O → formate + tetrahydropteroyl mono-L-glutamate in the CCO-CYTOSOL. 10-formyltetrahydrofolate amidohydrolase, encoded by 372451.
- an N10-formyl-tetrahydrofolate + H2O → formate + H+ + a tetrahydrofolate in the CCO-CYTOSOL. 10-formyltetrahydrofolate amidohydrolase, encoded by 372451.
- dCMP + H2O → 2'-deoxycytidine + phosphate in the CCO-CYTOSOL. no name ENZRXN0-6430, encoded by 225905 or 334108.
- 2'-deoxycytidine + H+ + H2O → ammonium + 2'-deoxyuridine in the CCO-CYTOSOL. no name ENZRXN66-337, encoded by 264197.
- ATP + CDP → ADP + CTP in the CCO-CYTOSOL. no name CDPKIN-ENZRXN, encoded by 182146.
- an acyl-[acyl-carrier protein] + H2O → a holo-[acyl-carrier protein] + a fatty acid in the CCO-CYTOSOL. acyl-ACP-hydrolase, encoded by 372050 or 373311 or 419060.
- an acyl-CoA + a sphingoid base ⇌ CoA + a ceramide + H+ in the CCO-CYTOSOL. no name SPHINGOSINE-N-ACYLTRANSFERASE-RXN, encoded by 376474.
- episterol + NADPH + oxygen → ergosta-5,7,24(28)-trien-3beta-ol + NADP+ + 2 H2O in the CCO-CYTOSOL. C-5 sterol desaturase (ERG3), encoded by 373494.
- episterol + NADPH + oxygen → ergosta-5,7,24(28)-trien-3beta-ol + NADP+ + 2 H2O in the CCO-CYTOSOL. C-4 methyl sterol oxidase, encoded by 373335 or 378802.
- zymosterol → 5alpha-cholesta-7,24-dien-3beta-ol in the CCO-CYTOSOL. no name ENZRXN66-4067, encoded by 375138 or 398663.
- (2E,6E)-farnesyl diphosphate + a [protein]-L-cysteine ⇌ diphosphate + a [protein] S-farnesyl-L-cysteine in the CCO-CYTOSOL. no name ENZRXN-12493, encoded by 192456 and 422931.
- isopentenyl diphosphate + (2E,6E)-farnesyl diphosphate ⇌ a di-trans, poly-cis-polyisoprenyl diphosphate + diphosphate in the CCO-CYTOSOL. no name RXN-11963, encoded by 332772 or 375733.
- (2E,6E)-farnesyl diphosphate + heme b + H2O ⇌ heme o + diphosphate in the CCO-CYTOSOL. heme o biosynthesis, encoded by 284801.
- (2E,6E)-farnesyl diphosphate + H2O → presilphiperfolan-8beta-ol + diphosphate in the CCO-CYTOSOL. no name ENZRXN-16639, encoded by 423287.
- 13 isopentenyl diphosphate + (2E,6E)-farnesyl diphosphate → di-trans, poly-cis-polyprenyl diphosphate (C80) + 13 diphosphate in the CCO-CYTOSOL. (2E,6E)-farnesyl diphosphate di-trans,poly-cis-polyprenyl diphosphate synthase, encoded by (404389 and (375733 or 332772)) or (404389 and (332772 or 375733)).
- geranyl diphosphate + H2O ⇌ geranyl monophosphate + H+ + phosphate in the CCO-CYTOSOL. no name ENZRXN-24216, encoded by 399434.
- isopentenyl diphosphate ⇌ dimethylallyl diphosphate in the CCO-CYTOSOL. no name ENZRXN-12792, encoded by 442911.
- dimethylallyl diphosphate + an adenosine37 in tRNA → N6-dimethylallyladenosine37 in tRNA + diphosphate in the CCO-CYTOSOL. no name ENZRXN-6243, encoded by 373035.
- dimethylallyl diphosphate + L-tyrosine ⇌ 4-O-dimethylallyl-L-tyrosine + diphosphate in the CCO-CYTOSOL. no name RXN-15419, encoded by 323602.
- verruculogen + dimethylallyl diphosphate → fumitremorgin A + diphosphate in the CCO-CYTOSOL. no name ENZRXN-22958, encoded by 372567.
- cyclo-acetoacetyl-L-tryptophan + dimethylallyl diphosphate → beta-cyclopiazonate + diphosphate in the CCO-CYTOSOL. cAATRP prenyltransferase, encoded by 372567.
- CoA + (R)-mevalonate + 2 NAD+ → (S)-3-hydroxy-3-methylglutaryl-CoA + 2 NADH + 2 H+ in the CCO-CYTOSOL. no name ENZRXN-12270, encoded by 372222 or 380985.
- (R)-mevalonate + NAD+ ⇌ mevaldate + NADH + H+ in the CCO-CYTOSOL. no name MEVALDATE-REDUCTASE-RXN, encoded by 403922.
- 3-phospho-L-serine + H2O → phosphate + L-serine in the CCO-CYTOSOL. no name ENZRXN66-18789, encoded by 337420.
- adenosine + ATP → ADP + AMP + H+ in the CCO-CYTOSOL. no name ENZRXN-12208, encoded by 407469.
- ATP + (5E,7E,9E,11E,13E)-3,7,11,13-tetramethylpentadeca-5,7,9,11,13-pentaene-2,4-dioyl-[acp] + L-tyrosine → a holo-[acyl-carrier protein] + AMP + fusaridione A + diphosphate + H+ in the CCO-CYTOSOL. fusaridionone A synthetase, encoded by 371845 or 372590 or 423468.
- fusaridione A + H2O → fusaridione A (open ring) in the CCO-CYTOSOL. no name RXN-16700, encoded by unknown gene.
- alpha-linolenate + oxygen → 10(S)-HPOTE in the CCO-CYTOSOL. no name RXN-14926, encoded by 443335.
- ATP + CoA + alpha-linolenate → AMP + gamma-linolenoyl-CoA + diphosphate in the CCO-CYTOSOL. long-chain-fatty-acid-CoA ligase, encoded by 378780.
- ATP + CoA + 10-trans-heptadecenoate → AMP + 10-cis-heptadecenoyl-CoA + diphosphate in the CCO-CYTOSOL. long-chain-fatty-acid-CoA ligase, encoded by 378780.
- ATP + CoA + (7Z,10Z)-hexadecadienoate → AMP + (9Z,12E)-hexadecadienoyl-CoA + diphosphate in the CCO-CYTOSOL. long-chain-fatty-acid-CoA ligase, encoded by 378780.
- ATP + CoA + stearate → AMP + diphosphate + stearoyl-CoA in the CCO-CYTOSOL. no name RXN-16380, encoded by 372925 or 378780 or 415011.
- sphinganine (C20) + stearoyl-CoA → cerebrin 2 (comp. C) + CoA in the CCO-CYTOSOL. ceramide synthase, encoded by 374052.
- 2 NADPH + 2 H+ + stearoyl-CoA → CoA + 1-octadecanol + 2 NADP+ in the CCO-CYTOSOL. no name ENZRXN-24828, encoded by 286000 or 435924.
- phytosphingosine (C20) + stearoyl-CoA → cerebrin 1 (comp. C) + CoA in the CCO-CYTOSOL. ceramide synthase, encoded by 374052.
- stearoyl-CoA + H2O → CoA + H+ + stearate in the CCO-CYTOSOL. no name ENZRXN-15178, encoded by 372387.
- NADH + oxygen + a stearoyl-[acp] → octadecenoyl-[acp] + NAD+ + 2 H2O in the CCO-CYTOSOL. stearoyl-CoA 9-desaturase, encoded by 373889 or 420189.
- a malonyl-[acp] + a stearoyl-[acp] → a holo-[acyl-carrier protein] + 3-oxoicosanoyl-[acp] + CO2 in the CCO-CYTOSOL. 3-oxoacyl-[acyl-carrier-protein] synthase, encoded by 323905 or 373313 or 376008 or 405675.
- 3-oxoicosanoyl-[acp] + NADPH ⇌ NADP+ + a (3R)-3-hydroxyarachidoyl-[acp] in the CCO-CYTOSOL. 3-oxoacyl-[acyl-carrier-protein] reductase, encoded by 323905 or 373313 or 376008 or 405675.
- a (3R)-3-hydroxyarachidoyl-[acp] ⇌ H2O + a trans-eicos-2-enoyl-[acp] in the CCO-CYTOSOL. 3-hydroxypalmitoyl-[acyl-carrier-protein] dehydratase, encoded by 372050 or 373311 or 419060.
- an arachidoyl-[acp] + NADP+ ⇌ NADPH + a trans-eicos-2-enoyl-[acp] in the CCO-CYTOSOL. enoyl-ACP reductase, encoded by 372050 or 373311 or 419060.
- arachidate + ATP + CoA → AMP + icosanoyl-CoA + diphosphate in the CCO-CYTOSOL. long-chain-fatty-acid-CoA ligase, encoded by 378780.
- ATP + CoA + pentadecanoate → AMP + pentadecanoyl-CoA + diphosphate in the CCO-CYTOSOL. long-chain-fatty-acid-CoA ligase, encoded by 378780.
- pentadecanoyl-[acp] + a malonyl-[acp] → a holo-[acyl-carrier protein] + 3-oxoheptadecanoyl-[acp] + CO2 in the CCO-CYTOSOL. 3-oxoacyl-[acyl-carrier-protein] synthase, encoded by 323905 or 373313 or 376008 or 405675.
- 3-oxoheptadecanoyl-[acp] + NADPH ⇌ 3-hydroxyheptadecanoyl-[acp] + NADP+ in the CCO-CYTOSOL. 3-oxoacyl-[acyl-carrier-protein] reductase, encoded by 323905 or 373313 or 376008 or 405675.
- 3-oxopentanoyl-[acp] + NADPH ⇌ 3-hydroxypentanoyl-[acp] + NADP+ in the CCO-CYTOSOL. 3-oxoacyl-[acyl-carrier-protein] reductase, encoded by 323905 or 373313 or 376008 or 405675.
- a (3Z)-dec-3-enoyl-[acp] + a malonyl-[acp] + H+ → a holo-[acyl-carrier protein] + CO2 + a (5Z)-3-oxo-dodec-5-enoyl-[acp] in the CCO-CYTOSOL. no name ENZRXN0-2844, encoded by 405675.
- a hexanoyl-[acyl-carrier-protein] + a malonyl-[acp] → a 3-oxo-octanoyl-[acp] + a holo-[acyl-carrier protein] + CO2 in the CCO-CYTOSOL. 3-oxoacyl-[acyl-carrier-protein] synthase, encoded by 323905 or 373313 or 376008 or 405675.
- a hexanoyl-[acyl-carrier-protein] + a malonyl-[acp] + H+ → a 3-oxo-octanoyl-[acp] + a holo-[acyl-carrier protein] + CO2 in the CCO-CYTOSOL. 3-oxo-octanoyl-[acyl-carrier protein] synthase, encoded by 373313.
- ATP + CoA + octanoate → AMP + octanoyl-CoA + diphosphate in the CCO-CYTOSOL. octanoyl-CoA ligase, encoded by 378780.
- a hexanoyl-[acyl-carrier-protein] + H2O → a holo-[acyl-carrier protein] + hexanoate in the CCO-CYTOSOL. acyl-ACP-hydrolase, encoded by 372050 or 373311 or 419060.
- ATP + CoA + hexanoate → AMP + hexanoyl-CoA + diphosphate in the CCO-CYTOSOL. long-chain-fatty-acid-CoA ligase, encoded by 378780.
- a hexanoyl-[acyl-carrier-protein] + NADP+ ⇌ a trans hex-2-enoyl-[acp] + NADPH in the CCO-CYTOSOL. enoyl-ACP reductase, encoded by 372050 or 373311 or 419060.
- a (3R)-3-hydroxyhexanoyl-[acp] ⇌ a trans hex-2-enoyl-[acp] + H2O in the CCO-CYTOSOL. 3-hydroxypalmitoyl-[acyl-carrier-protein] dehydratase, encoded by 372050 or 373311 or 419060.
- trans-3-hydroxy-L-proline → 1-pyrroline-2-carboxylate + H+ + H2O in the CCO-CYTOSOL. no name ENZRXN-22880, encoded by 372382.
- (2E)-2-ethylidene-4-hydroxy-5-methyl-3(2H)-furanone + NADPH + H+ → homofuraneol + NADP+ in the CCO-CYTOSOL. no name ENZRXN-15112, encoded by 376182 or 378205.
- an all-trans-retinyl ester + H2O → all-trans-retinol + a long-chain fatty acid + H+ in the CCO-CYTOSOL. all-trans retinyl-ester hydrolase, encoded by 363240 or 379737 or 401919 or 405741 or 413266 or 420803 or 422581 or 445742.
- terpendole J + NADPH + oxygen + H+ → terpendole C + NADP+ + 2 H2O in the CCO-CYTOSOL. no name ENZRXN-23253, encoded by 444030.
- (2R)-3-sulfolactate + NAD+ ⇌ 3-sulfopyruvate + NADH + H+ in the CCO-CYTOSOL. (2R)-3-sulfolactate dehydrogenase (NAD+), encoded by 372264.
- ATP + alpha-D-ribofuranose → ADP + alpha-D-ribose 5-phosphate + H+ in the CCO-CYTOSOL. no name RIBOKIN-ENZRXN, encoded by 377826.
- alpha-lactose + H2O → alpha-D-glucopyranose + beta-D-galactose in the CCO-EXTRACELLULAR. lactose galactohydrolase, encoded by 341820 or 357554 or 407254 or 409006.
- N8-acetylspermidine + oxygen + H2O → 4-acetamidobutanal + propane-1,3-diamine + hydrogen peroxide in the CCO-CYTOSOL. no name ENZRXN-16793, encoded by 371483 or 422589.
- D-ribulose 1-phosphate + nicotinate + H+ → beta-D-ribosylnicotinate + phosphate in the CCO-CYTOSOL. no name RXN-8442, encoded by 373051.
- ATP + beta-D-ribosylnicotinate → ADP + beta-nicotinate D-ribonucleotide + H+ in the CCO-CYTOSOL. no name ENZRXN-19862, encoded by 375819.
- a (4E)-sphing-4-enine ceramide + H2O → a fatty acid + sphingosine in the CCO-CYTOSOL. no name ENZRXN3DJ-2263, encoded by 324021.
- dimethylallyl phosphate + FMNH2 → prenylated FMNH2 + phosphate in the CCO-CYTOSOL. no name ENZRXN-24084, encoded by 377166 or 385567.
- isofucosterol → Delta24-25-sitosterol in the CCO-CYTOSOL. no name ENZRXN-5782, encoded by 334524.
- Delta24-25-sitosterol + NADPH + H+ → sitosterol + NADP+ in the CCO-CYTOSOL. no name ENZRXN-5783, encoded by 334524.
- 4-hydroxyphenoxyacetate + ATP + CoA → 4-hydroxyphenoxyacetyl-CoA + AMP + diphosphate in the CCO-PERI-BAC. 4-hydroxyphenoxyacetate:CoA ligase, encoded by 373471.
- 4-methylumbelliferyl glucoside + H2O → 4-methylumbelliferone + D-glucopyranose in the CCO-CYTOSOL. no name ENZRXN-21428, encoded by 333983 or 334808 or 400552 or 414128.
- ginsenoside C-Mx1 + H2O ⇌ ginsenoside Mx + D-glucopyranose in the CCO-CYTOSOL. no name ENZRXN-21927, encoded by 365094 or 439122.
- ginsenoside C-O + H2O ⇌ ginsenoside C-Y + D-glucopyranose in the CCO-CYTOSOL. no name ENZRXN-21910, encoded by 365094 or 439122.
- ginsenoside Rb3 + H2O ⇌ ginsenoside C-Mx1 + D-glucopyranose in the CCO-CYTOSOL. no name ENZRXN-21926, encoded by 365094 or 439122.
- ginsenoside C-Mc1 + H2O ⇌ ginsenoside Mc + D-glucopyranose in the CCO-CYTOSOL. no name ENZRXN-21931, encoded by 365094 or 439122.
- D-glucopyranose + oxygen → 2-dehydro-D-glucopyranose + hydrogen peroxide in the CCO-CYTOSOL. no name ENZRXN-15551, encoded by 403849.
- (20S)-ginsenoside Rh2 + H2O ⇌ protopanaxadiol + D-glucopyranose in the CCO-CYTOSOL. no name ENZRXN-21937, encoded by 365094 or 439122.
- gypenoside XVII + H2O ⇌ gypenoside LXXV + D-glucopyranose in the CCO-CYTOSOL. no name ENZRXN-21929, encoded by 365094 or 439122.
- D-glucopyranose + NAD+ ⇌ D-glucono-1,5-lactone + NADH + H+ in the CCO-CYTOSOL. no name GLUCOSE-1-DEHYDROGENASE-NAD+-RXN, encoded by 383558.
- D-glucono-1,5-lactone + H2O → D-gluconate + H+ in the CCO-CYTOSOL. no name GLUCONOLACT-ENZRXN, encoded by 212351 or 372099.
- ATP + D-gluconate → ADP + D-gluconate 6-phosphate + H+ in the CCO-CYTOSOL. no name GLUCONOKINII-ENZRXN, encoded by 402167.
- D-gluconate 6-phosphate + H2O → D-gluconate + phosphate in the CCO-CYTOSOL. no name ENZRXN0-8169, encoded by 379054.
- D-gluconate 6-phosphate + NADP+ → CO2 + NADPH + D-ribulose 5-phosphate in the CCO-CYTOSOL. no name 6PGLUCONDEHYDROG-ENZRXN, encoded by 409903.
- ginsenoside Rb2 + H2O ⇌ ginsenoside C-O + D-glucopyranose in the CCO-CYTOSOL. no name ENZRXN-21909, encoded by 365094 or 439122.
- ginsenoside Rc + H2O ⇌ ginsenoside C-Mc1 + D-glucopyranose in the CCO-CYTOSOL. no name ENZRXN-21930, encoded by 365094 or 439122.
- 24-methylenecholesterol → 24-methyldesmosterol in the CCO-CYTOSOL. no name ENZRXN-5781, encoded by 334524.
- 24-methyldesmosterol + NADPH + H+ → campesterol + NADP+ in the CCO-CYTOSOL. no name ENZRXN1F-2560, encoded by 334524.
- a polypeptide + H2O → a peptide in the CCO-CYTOSOL. no name _3.4.24.56-RXN, encoded by 372499.
- a 5-L-glutamyl-[peptide] + an amino acid ⇌ a 5-L-glutamyl-amino acid + a peptide in the CCO-CYTOSOL. no name ENZRXN66-2528, encoded by 374946.
- glycine + a [glycine-cleavage complex H protein] N6-lipoyl-L-lysine → a [glycine-cleavage complex H protein] N6-aminomethyldihydrolipoyl-L-lysine + CO2 mitochondrial in the CCO-MIT-LUM. glycine:lipoylprotein oxidoreductase (decarboxylating and acceptor-aminomethylating), encoded by 372076.
- a [glycine-cleavage complex H protein] N6-aminomethyldihydrolipoyl-L-lysine + tetrahydropteroyl mono-L-glutamate → NH3 mitochondrial + a [glycine-cleavage complex H protein] N6-dihydrolipoyl-L-lysine + a 5,10-methylene-tetrahydrofolate in the CCO-MIT-LUM. S-aminomethyldihydrolipoylprotein:(6S)-tetrahydrofolate aminomethyltransferase (ammonia-forming), encoded by 351679.
- a 5,10-methylene-tetrahydrofolate + NADP+ → a 5,10-methenyltetrahydrofolate + NADPH in the CCO-MIT-LUM. 5,10-methylenetetrahydrofolate:NADP+ oxidoreductase, encoded by 378418.
- a 5,10-methylene-tetrahydrofolate + NADPH → an N5-methyl-tetrahydrofolate + NADP+ in the CCO-MIT-LUM. 5-methyltetrahydrofolate:NADP+ oxidoreductase, encoded by 338031.
- glycine + a 5,10-methylene-tetrahydrofolate + Water mitochondrion ⇌ L-serine + tetrahydropteroyl mono-L-glutamate in the CCO-MIT-LUM. 5,10-methylenetetrahydrofolate:glycine hydroxymethyltransferase, encoded by 324879 or 380496.
- dihydrofolate mitochondrion + NADPH ⇌ NADP+ + tetrahydropteroyl mono-L-glutamate in the CCO-MIT-LUM. 5,6,7,8-tetrahydrofolate:NADP+ oxidoreductase, encoded by 379570.
- ATP + formate + tetrahydropteroyl mono-L-glutamate → ADP + an N10-formyl-tetrahydrofolate + phosphate in the CCO-MIT-LUM. formate:tetrahydrofolate ligase (ADP-forming), encoded by 378418.
- ATP + an N10-formyl-tetrahydrofolate → an N5-methyl-tetrahydrofolate + ADP + phosphate in the CCO-MIT-LUM. 5-formyltetrahydrofolate cyclo-ligase, encoded by 373894.
- an L-methionyl-[elongator tRNAmet] + an N10-formyl-tetrahydrofolate → an N-formyl-L-methionyl-[initiator tRNAmet] + tetrahydropteroyl mono-L-glutamate in the CCO-MIT-LUM. 10-formyltetrahydrofolate:L-methionyl-tRNA N-formyltransferase, encoded by 371962.
- an N10-formyl-tetrahydrofolate → a 5,10-methenyltetrahydrofolate + Water mitochondrion in the CCO-MIT-LUM. 5,10-methenyltetrahydrofolate 5-hydrolase (decyclizing), encoded by 378418.
- diphosphate + Water mitochondrion → 2 phosphate in the CCO-MIT-LUM. diphosphate phosphohydrolase, encoded by 378182.
- 2-trans-undecenoyl-CoA + Water mitochondrion ⇌ (3R)-hydroxy-undecanoyl-CoA in the CCO-MIT-LUM. enoyl-CoA hydratase, encoded by 361647.
- (3R)-hydroxy-undecanoyl-CoA + NAD+ → 3-oxoundecanoyl-CoA + NADH in the CCO-MIT-LUM. 3-hydroxyacyl-CoA dehydrogenase, encoded by 378914.
- 3-oxoundecanoyl-CoA + CoA → acetyl-CoA + nonanoyl-CoA in the CCO-MIT-LUM. 3-ketoacyl-CoA thiolase, encoded by 338158 or 376965.
- acetyl-CoA + Water mitochondrion → acetate mitochondrial + CoA in the CCO-MIT-LUM. acetyl-CoA hydrolase, encoded by 377850.
- acetate mitochondrial + ATP + CoA → acetyl-CoA + AMP + diphosphate in the CCO-MIT-LUM. acetate:CoA ligase (AMP-forming), encoded by 375799.
- 2-oxoglutarate + acetyl-CoA + Water mitochondrion → CoA + (2R)-homocitrate in the CCO-MIT-LUM. acetyl-CoA:2-oxoglutarate C-acetyltransferase (thioester-hydrolysing, carboxymethyl forming), encoded by 193346.
- acetyl-CoA + oxaloacetate + Water mitochondrion → citrate + CoA + H+ in the CCO-MIT-LUM. no name, no gene assigned.
- citrate ⇌ cis-aconitate + Water mitochondrion in the CCO-MIT-LUM. no name ACONITATEDEHYDR-ENZRXN, encoded by 375415.
- cis-aconitate + Water mitochondrion ⇌ D-threo-isocitrate in the CCO-MIT-LUM. cis-aconitate hydratase, encoded by 375415.
- NAD+ + D-threo-isocitrate → 2-oxoglutarate + CO2 mitochondrial + NADH in the CCO-MIT-LUM. no name ENZRXN66-2686, encoded by 377096 and 372024.
- 2-oxoglutarate + lipoamide-[enzyme] → CO2 mitochondrial + a [2-oxoglutarate dehydrogenase E2 protein] N6-S-succinyldihydrolipoyl-L-lysine in the CCO-MIT-LUM. 2-oxoglutarate:[dihydrolipoyllysine-residue succinyltransferase]-lipoyllysine 2-oxidoreductase (decarboxylating, acceptor-succinylating), encoded by 393975 or 442801.
- CoA + a [2-oxoglutarate dehydrogenase E2 protein] N6-S-succinyldihydrolipoyl-L-lysine → dihydrolipoamide-[enzyme] + succinyl-CoA in the CCO-MIT-LUM. succinyl-CoA:enzyme N6-(dihydrolipoyl)lysine S-succinyltransferase, encoded by 378057.
- dihydrolipoamide-[enzyme] + NAD+ → lipoamide-[enzyme] + NADH in the CCO-MIT-LUM. dihydrolipoamide:NAD+ oxidoreductase, encoded by 368770.
- (S)-3-methyl-2-oxopentanoate + lipoamide-[enzyme] → an [apo BCAA dehydrogenase E2 protein] N6-S-[2-methylbutanoyl]dihydrolipoyl-L-lysine + CO2 mitochondrial in the CCO-MIT-LUM. (S)-3-methyl-2-oxopentanoate:[dihydrolipoyllysine-residue (2-methylpropanoyl)transferase] lipoyllysine 2-oxidoreductase (decarboxylating, acceptor-2-methylpropanoylating), encoded by 340460.
- an [apo BCAA dehydrogenase E2 protein] N6-S-[2-methylbutanoyl]dihydrolipoyl-L-lysine + CoA → 2-methylbutanoyl-CoA + dihydrolipoamide-[enzyme] in the CCO-MIT-LUM. (S)-2-methylbutanoyl-CoA:enzyme N6-(dihydrolipoyl)lysine S-(2-methylbutanoyl)transferase, encoded by 441903.
- 2-methylbutanoyl-CoA + FAD → (E)-2-methylcrotonoyl-CoA + FADH2 in the CCO-MIT-LUM. (S)-2-methylbutanoyl-CoA:acceptor 2,3-oxidoreductase, encoded by 372271.
- dihydrolipoamide-[enzyme] + NAD+ → lipoamide-[enzyme] + NADH in the CCO-MIT-LUM. enzyme N6-(dihydrolipoyl)lysine:NAD+ oxidoreductase, encoded by 368770.
- 3-methyl-2-oxobutanoate + lipoamide-[enzyme] → an [apo BCAA dehydrogenase E2 protein] N6-S-[2-methylpropanoyl]dihydrolipoyl-L-lysine + CO2 mitochondrial in the CCO-MIT-LUM. 3-methyl-2-oxobutanoate:[dihydrolipoyllysine-residue (2-methylpropanoyl)transferase] lipoyllysine 2-oxidoreductase (decarboxylating, acceptor-2-methylpropanoylating), encoded by 340460.
- an [apo BCAA dehydrogenase E2 protein] N6-S-[2-methylpropanoyl]dihydrolipoyl-L-lysine + CoA → dihydrolipoamide-[enzyme] + isobutanoyl-CoA in the CCO-MIT-LUM. 2-methylpropanoyl-CoA:enzyme N6-(dihydrolipoyl)lysine S-(2-methylpropanoyl)transferase, encoded by 441903.
- 4-methyl-2-oxopentanoate + lipoamide-[enzyme] → a [apo BCAA dehydrogenase E2 protein] N6-S-[3-methylbutanoyl]dihydrolipoyl-L-lysine + CO2 mitochondrial in the CCO-MIT-LUM. 4-methyl-2-oxopentanoate:[dihydrolipoyllysine-residue (2-methylpropanoyl)transferase] lipoyllysine 2-oxidoreductase (decarboxylating, acceptor-2-methylpropanoylating), encoded by 340460.
- a [apo BCAA dehydrogenase E2 protein] N6-S-[3-methylbutanoyl]dihydrolipoyl-L-lysine + CoA → dihydrolipoamide-[enzyme] + isovaleryl-CoA in the CCO-MIT-LUM. 3-methylbutanoyl-CoA:enzyme N6-(dihydrolipoyl)lysine S-(3-methylbutanoyl)transferase, encoded by 441903.
- 2-oxoadipate + lipoamide-[enzyme] → CO2 mitochondrial + S-glutaryldihydrolipoamide-[enzyme] in the CCO-MIT-LUM. 2-oxoadipate:lipoamde 2-oxidoreductase(decarboxylating and acceptor-succinylating), encoded by 393975 or 442801.
- CoA + S-glutaryldihydrolipoamide-[enzyme] → dihydrolipoamide-[enzyme] + glutaryl-CoA in the CCO-MIT-LUM. glutaryl-CoA:dihydrolipoamide S-succinyltransferase, encoded by 378057.
- FAD + glutaryl-CoA → CO2 mitochondrial + crotonyl-CoA + FADH2 in the CCO-MIT-LUM. glutaryl-CoA:(acceptor) 2,3-oxidoreductase (decarboxylating), encoded by 378120.
- crotonyl-CoA + FADH2 → butanoyl-CoA + FAD in the CCO-MIT-LUM. butanoyl-CoA:oxygen 2-oxidoreductase, encoded by 372271.
- butanoyl-CoA + FAD → crotonyl-CoA + FADH2 in the CCO-MIT-LUM. acyl-CoA dehydrogenase, encoded by 376408 or 376409.
- butanoyl-CoA + L-carnitine ⇌ butyrylcarnitine + CoA in the CCO-MIT-LUM. carnitine O-acetyltransferase, encoded by 373799.
- lipoamide-[enzyme] + pyruvate → CO2 mitochondrial + a [pyruvate dehydrogenase E2 protein] N6-S-acetyldihydrolipoyl-L-lysine in the CCO-MIT-LUM. pyruvate:[dihydrolipoyllysine-residue acetyltransferase]-lipoyllysine 2-oxidoreductase (decarboxylating, acceptor-acetylating), encoded by 415244.
- 2-oxobutanoate + lipoamide-[enzyme] → CO2 mitochondrial + S-propionyldihydrolipoamide-[enzyme] in the CCO-MIT-LUM. 2-oxobutanoate:[dihydrolipoyllysine-residue propionyltransferase]-lipoyllysine 2-oxidoreductase (decarboxylating, acceptor-propionylating), encoded by 393975 or 442801.
- CoA + S-propionyldihydrolipoamide-[enzyme] → dihydrolipoamide-[enzyme] + propanoyl-CoA in the CCO-MIT-LUM. propionyl-CoA:enzyme N6-(dihydrolipoyl)lysine S-propionyltransferase, encoded by 378057.
- L-carnitine + propanoyl-CoA ⇌ CoA + an O-acyl-L-carnitine in the CCO-MIT-LUM. carnitine O-acetyltransferase, encoded by 373799.
- CoA + GTP + succinate ⇌ GDP + phosphate + succinyl-CoA in the CCO-MIT-LUM. no name ENZRXN-14526, encoded by 378902.
- ATP + CoA + succinate ⇌ ADP + phosphate + succinyl-CoA in the CCO-MIT-LUM. succinyl CoA synthesis, encoded by (377949 or 378902) and 373355.
- L-glutamate + NAD+ + Water mitochondrion → 2-oxoglutarate + NH3 mitochondrial + NADH in the CCO-MIT-LUM. L-glutamate:NAD+ oxidoreductase (deaminating), encoded by 375910.
- trans-octadec-2-enoyl-CoA + Water mitochondrion ⇌ (S)-3-hydroxy-stearoyl-CoA in the CCO-MIT-LUM. enoyl-CoA hydratase, encoded by 361647.
- (S)-3-hydroxy-stearoyl-CoA + NAD+ → 3-oxo-stearoyl-CoA + NADH in the CCO-MIT-LUM. 3-hydroxyacyl-CoA dehydrogenase, encoded by 378914.
- CoA + 3-oxo-stearoyl-CoA → acetyl-CoA + palmitoyl-CoA in the CCO-MIT-LUM. 3-ketoacyl-CoA thiolase, encoded by 338158 or 376965.
- FAD + palmitoyl-CoA → trans-hexadec-2-enoyl-CoA + FADH2 in the CCO-MIT-LUM. acyl-CoA dehydrogenase, encoded by 376408 or 376409.
- trans-hex-2-enoyl-CoA + Water mitochondrion ⇌ (S)-3-hydroxyhexanoyl-CoA in the CCO-MIT-LUM. enoyl-CoA hydratase, encoded by 361647.
- ADP [CCO-CYTOSOL] + ATP [CCO-MIT-LUM] + H+ [CCO-CYTOSOL] + phosphate [CCO-CYTOSOL] + Water mitochondrion [CCO-MIT-LUM] → ADP [CCO-MIT-LUM] + ATP [CCO-CYTOSOL] + H+ [CCO-MIT-LUM] + phosphate [CCO-MIT-LUM] + H2O [CCO-CYTOSOL]. ADP/ATP/phosphate mitochondrial shuttle, encoded by 371498.
- trans-C20-2-enoyl-CoA + Water mitochondrion ⇌ 3-hydroxyicosanoyl-CoA in the CCO-MIT-LUM. enoyl-CoA hydratase, encoded by 361647.
- 3-hydroxyicosanoyl-CoA + NAD+ → 3-oxoicosanoyl-CoA + NADH in the CCO-MIT-LUM. 3-hydroxyacyl-CoA dehydrogenase, encoded by 378914.
- CoA + 3-oxoicosanoyl-CoA → acetyl-CoA + stearoyl-CoA in the CCO-MIT-LUM. 3-ketoacyl-CoA thiolase, encoded by 338158 or 376965.